A KEGG organism pathway
Organism: Purpureocillium takamizusanense (Eukaryotes > Fungi > Ascomycetes > Sordariomycetes)
Derived from the reference map by orthology, which does not show that the pathway is active here.

[Reaction sequence 1]
(1) sn-Glycerol 3-phosphate => 1-Acyl-sn-glycerol 3-phosphate. sn-Glycerol 3-phosphate + Acyl-CoA <=> 1-Acyl-sn-glycerol 3-phosphate + CoA (R00851, EC 2.3.1.15). Catalysed by glycerol-3-phosphate O-acyltransferase / dihydroxyacetone phosphate acyltransferase: SCT1 (JDV02_008417).
(2) 1-Acyl-sn-glycerol 3-phosphate => Phosphatidate. Phosphatidate + CoA <=> 1-Acyl-sn-glycerol 3-phosphate + Acyl-CoA (R02241, EC 2.3.1.51). Catalysed by lysophosphatidate acyltransferase: SLC1 (JDV02_000668); lysophospholipid acyltransferase: ale1 (JDV02_002704); TAG lipase / steryl ester hydrolase / phospholipase A2 / LPA acyltransferase: TGL5 (JDV02_010569); 1-acylglycerol-3-phosphate O-acyltransferase: vps66 (JDV02_004202).
(3) Phosphatidate => 1,2-Diacyl-sn-glycerol. Phosphatidate + H2O <=> 1,2-Diacyl-sn-glycerol + Orthophosphate (R02239, EC 3.1.3.4). Catalysed by phosphatidate phosphatase LPIN: ned1 (JDV02_009317); diacylglycerol diphosphate phosphatase / phosphatidate phosphatase: JDV02_004222, JDV02_004279.
(4) 1,2-Diacyl-sn-glycerol => Triacylglycerol. Triacylglycerol + CoA <=> 1,2-Diacyl-sn-glycerol + Acyl-CoA (R02251, EC 2.3.1.20). Catalysed by diacylglycerol O-acyltransferase 1: JDV02_000724.

[Reaction sequence 2]
(1) Triacylglycerol => 1,2-Diacyl-sn-glycerol. Triacylglycerol + H2O <=> 1,2-Diacyl-sn-glycerol + Fatty acid (R02250, EC 3.1.1.3). Catalysed by triacylglycerol lipase: TGL2 (JDV02_002193); TAG lipase / steryl ester hydrolase / phospholipase A2 / LPA acyltransferase: TGL5; TAG lipase / lysophosphatidylethanolamine acyltransferase: TGL3 (JDV02_001457); lipase ATG15: ATG15 (JDV02_002743).
(2) 1,2-Diacyl-sn-glycerol => 1-Acylglycerol. 1,2-Diacyl-sn-glycerol + H2O <=> 1-Acylglycerol + Fatty acid (R02687, EC 3.1.1.3). Catalysed by triacylglycerol lipase: TGL2; TAG lipase / steryl ester hydrolase / phospholipase A2 / LPA acyltransferase: TGL5; TAG lipase / lysophosphatidylethanolamine acyltransferase: TGL3; lipase ATG15: ATG15.
(3) 1-Acylglycerol => Glycerol. 1-Acylglycerol + H2O <=> Glycerol + Fatty acid (R01351, EC 3.1.1.23). Catalysed by acylglycerol lipase: JDV02_010191; acylglycerol lipase: JDV02_005100.

[Further reactions]
- sn-Glycerol 3-phosphate => Glycerol. sn-Glycerol 3-phosphate + H2O <=> Glycerol + Orthophosphate (R00841, EC 3.1.3.21). Catalysed by glycerol-1-phosphatase: GPP1 (JDV02_001183).
- Glycerol => sn-Glycerol 3-phosphate. ATP + Glycerol <=> ADP + sn-Glycerol 3-phosphate (R00847, EC 2.7.1.30). Catalysed by glycerol kinase: GUT1_1 (JDV02_004636), GUT1_2 (JDV02_006940).
- 1-Acylglycerol => 1,2-Diacyl-sn-glycerol. Acyl-CoA + 1-Acylglycerol <=> CoA + 1,2-Diacyl-sn-glycerol (R03755, EC 2.3.1.22). Catalysed by 2-acylglycerol O-acyltransferase 2: DGA1 (JDV02_001807).
- Digalactosyl-diacylglycerol => 1,2-Diacyl-3-beta-D-galactosyl-sn-glycerol. Digalactosyl-diacylglycerol + H2O <=> 1,2-Diacyl-3-beta-D-galactosyl-sn-glycerol + D-Galactose (R04470, EC 3.2.1.22). Catalysed by alpha-galactosidase: JDV02_003417, AGL2 (JDV02_004097), JDV02_005706, JDV02_008335, JDV02_008337.
- 1,2-Diacyl-sn-glycerol => Triacylglycerol. Phospholipid + 1,2-Diacyl-sn-glycerol <=> Lysophospholipid + Triacylglycerol (R05333, EC 2.3.1.158). Catalysed by phospholipid:diacylglycerol acyltransferase: LRO1 (JDV02_003712).
- 1-Acylglycerol => 1,2-Diacyl-sn-glycerol. 2,3-Dehydroacyl-CoA + 1-Acylglycerol <=> CoA + 1,2-Diacyl-sn-glycerol (R03756, EC 2.3.1.22). Catalysed by 2-acylglycerol O-acyltransferase 2: DGA1.
- Glycerone => Glycerone phosphate. ATP + Glycerone <=> ADP + Glycerone phosphate (R01011, EC 2.7.1.29). Catalysed by triose/dihydroxyacetone kinase / FAD-AMP lyase (cyclizing): JDV02_002356, dak1 (JDV02_005068), JDV02_009403.
- D-Glyceraldehyde <=> D-Glycerate. D-Glyceraldehyde + NAD+ + H2O <=> D-Glycerate + NADH + H+ (R01752, EC 1.2.1.3). Catalysed by aldehyde dehydrogenase (NAD+): JDV02_000098, JDV02_002801, ALD5 (JDV02_006361), ALD2_1 (JDV02_006543), ALD2_3 (JDV02_010586).
- D-Glycerate => 3-Phospho-D-glycerate. ATP + D-Glycerate <=> ADP + 3-Phospho-D-glycerate (R01514, EC 2.7.1.31). Catalysed by D-glycerate 3-kinase: JDV02_007841.
- Glycerol <=> Glycerone. Glycerol + NADP+ <=> Glycerone + NADPH + H+ (R01039, EC 1.1.1.156). Catalysed by glycerol 2-dehydrogenase (NADP+): JDV02_002180.
- Glycerol <=> D-Glyceraldehyde. Glycerol + NADP+ <=> D-Glyceraldehyde + NADPH + H+ (R01041, EC 1.1.1.2). Catalysed by alcohol dehydrogenase (NADP+): JDV02_000568, JDV02_005773, JDV02_010507.

The pathway described above: Glycerolipid metabolism - Purpureocillium takamizusanense
KEGG pathway ptkz00561
Class: Metabolism > Lipid metabolism

[Modules complete in this genome]
- Acylglycerol degradation (M00098)
- Triacylglycerol biosynthesis (M00089)
